Organism: Zea mays CML322
Source: MaizeGDB_E2P2_CML322 E2P2 pathway table (computationally predicted pathway/genome database)

Steps:
1. urate + dioxygen + H2O => (S)-5-hydroxyisourate + hydrogen peroxide (EC 1.7.3.3)
   enzyme: factor independent urate hydroxylase, encoded by Zm00025ab152190
2. (S)-5-hydroxyisourate + H2O => (S)-2-oxo-4-hydroxy-4-carboxy-5-ureidoimidazoline + H+ (EC 3.5.2.17)
   enzyme: hydroxyisourate hydrolase, encoded by Zm00025ab407570
3. H+ + (S)-2-oxo-4-hydroxy-4-carboxy-5-ureidoimidazoline => (S)-(+)-allantoin + CO2 (EC 4.1.1.97)
   enzyme: 2-oxo-4-hydroxy-4-carboxy-5-ureidoimidazoline decarboxylase, encoded by Zm00025ab407570

Genes (2): Zm00025ab152190, Zm00025ab407570

Pathway name: urate conversion to allantoin I

Identifier: PWY-5691
Pathway class: Urate Degradation
Linked pathways: (S)-(+)-allantoin -> Allantoin Degradation
Evidence in the reference record: computational, experimental
References: PMID 1998721

Summary (from the reference record of this pathway):
The purine degradation pathway plays an important role in nitrogen metabolism in most organisms. The final product of de novo purine biosynthesis, IMP, is degraded through sequential enzymatic steps into urate, which contains a high level of nitrogen [PMID 11891236] (see purine nucleotides degradation I (plants)). In most organisms, including some bacteria, plants, and certain animals, urate is metabolized via a common pathway, producing the stereospecific form (S)-(+)-allantoin as the final product [PMID 16317038]. Some organisms that are not able to degrade urate include humans, apes, birds and reptiles [PMID 16462750]. It has previously been thought that allantoin is formed from urate in a single step, catalyzed by sepiapterin reductase. However, it is now established that the process involves three different enzymes [PMID 16462750]. In the first step of the pathway factor-independent urate hydroxylase catalyzes the conversion of urate to 5-hydroxyisourate. 5-hydroxyisourate is relatively unstable, and indeed decomposes in vitro to yield allantoin. However, this spontaneous reaction is unlikely to be physiologically relevant, because spontaneous decomposition yields racemic allantoin, while organisms contain mostly the (S)-(+)-allantoin enantiomer. An enzyme that catalyzes the hydrolysis of the N1-C6 bond of 5-hydroxyisourate, forming 2-oxo-4-hydroxy-4-carboxy-5-ureidoimidazoline, has been discovered and isolated from Glycine max [PMID 10567345]. An enzyme that catalyzes the decarboxylation of 2-oxo-4-hydroxy-4-carboxy-5-ureidoimidazoline to (S)-(+)-allantoin was first discovered in mouse [PMID 16462750] and later purified from Arabidopsis thaliana col[PMID 20167108, 20511299] and Bacillus subtilis [PMID 17567580]. This pathway is part of various metaboilc processes, including both degradative pathways, such as the degradation of purines to glyoxylate and urea or ammonia, and biosynthetic pathways, such as the plant biosynthesis of ureides, which is part of the mechanism used by tropical legumes to trasport the nitrogen fixed by their bacterial symbionts in the root nodules to the rest of the plant (see ureide biosynthesis).
